MapMan bin: Photosynthesis > photophosphorylation > photosystem II > PS-II complex > component PsbW
Species: Ceratophyllum demersum
Database: MapMan bin assignment (PLAZA 5.0)
Identifier: 1.1.1.2.11
Parent bin: Photosynthesis > photophosphorylation > photosystem II > PS-II complex

Genes assigned to this bin (3):
- CDE10G0122
- CDE10G0819
- CDE10G1154
